UDP-alpha-D-glucuronate biosynthesis in Exidia glandulosa HHB12029

Class: Nucleotide-sugar biosynthesis. Proteins placed by automatic annotation (unreviewed entries).

Sub-pathway: UDP-alpha-D-glucuronate from UDP-alpha-D-glucose
Step 1 of 1: UDP-glucose 6-dehydrogenase (EC 1.1.1.22). Genes: EXIGLDRAFT_667392 (A0A165N8K2)
  UDP-alpha-D-glucose + 2 NAD(+) + H2O = UDP-alpha-D-glucuronate + 2 NADH + 3 H(+) [RHEA:23596]
